Pentose and glucuronate interconversions - Prunus mume (Japanese apricot)
KEGG pathway pmum00040
Organism: Prunus mume (Japanese apricot) (Eukaryotes > Plants > Eudicots > Rose family)
Genes are placed on KEGG's reference pathway by orthology. The organism may not use every step.
Class: Metabolism > Carbohydrate metabolism

Pectin degradation (module M00081, complete in this genome):
1. Pectin => Pectate. Pectin + n H2O <=> n Methanol + Pectate (R02362, EC 3.1.1.11). Catalysed by pectinesterase: 103318850, 103319434, 103319516, 103319517, 103320940, 103320941, 103320942, 103323058, 103323059, 103323060, 103323313, PMEPCRA (103324501), VGDH2 (103327267), PME2 (103327551), 103328110, 103328688, PME31 (103330043), 103331045, 103331733, 103331735, 103332479, 103333123, 103333124, 103333126, 103333346, 103333347, 103333986, 103333987, 103334062, 103340502, 103340505, 103340629, 103340671, 103340807, 103342367, 103342442, QRT1 (103342756), 103343605, 103343607, 103343686, 103344536.
2. Pectate => Digalacturonate. Pectate + H2O <=> Digalacturonate + Pectate (R02360, EC 3.2.1.15). Catalysed by polygalacturonase: 103319866, 103319867, 103326790, 103326791, 103326925, 103327788, 103329840, QRT2 (103330460), 103330555, 103330945, 103334431, 103335889, 103339044, 103339154, 103339217, 103339383, 103339472, 103341065, 103341334, 103341336, 103341382, 103341622.
3. Digalacturonate => D-Galacturonate. Digalacturonate + H2O <=> 2 D-Galacturonate (R07413, EC 3.2.1.67). Catalysed by galacturan 1,4-alpha-galacturonidase: 103321801, 103322614, 103323064, 103325908, 103326110, 103326487, 103326613, 103329198, 103329199, 103329211, 103329216, 103330530, 103330531, 103330532, 103330533, 103330538, 103330567, 103333992, 103334716, 103343817, 103343818, 103343963.

UDP-GlcA biosynthesis, myo-inositol => GlcA => UDP-GlcA (module M00994, complete in this genome):
1. myo-Inositol => D-Glucuronate. myo-Inositol + Oxygen <=> D-Glucuronate + H2O (R01184, EC 1.13.99.1). Catalysed by inositol oxygenase: 103321031, 103340787, 103342639, 103342863.
2. D-Glucuronate <=> D-Glucuronate 1-phosphate. ATP + D-Glucuronate <=> ADP + D-Glucuronate 1-phosphate (R01476, EC 2.7.1.43). Catalysed by glucuronokinase: 103329780.
3. D-Glucuronate 1-phosphate <=> UDP-glucuronate. UTP + D-Glucuronate 1-phosphate <=> Diphosphate + UDP-glucuronate (R01381, EC 2.7.7.64). Catalysed by UDP-sugar pyrophosphorylase: USP (103319759).

Further reactions:
* UDP-glucose <=> UDP-glucuronate. UDP-glucose + H2O + 2 NAD+ <=> UDP-glucuronate + 2 NADH + 2 H+ (R00286, EC 1.1.1.22). Catalysed by UDPglucose 6-dehydrogenase: 103321491, 103326845, 103330088, 103338599.
* D-Glucuronate <=> L-Gulonate. L-Gulonate + NADP+ <=> D-Glucuronate + NADPH + H+ (R01481, EC 1.1.1.2). Catalysed by alcohol dehydrogenase (NADP+): 103321033, 103338880, 103338899, 103338909, 103338920.
* Xylitol <=> D-Xylulose. Xylitol + NAD+ <=> D-Xylulose + NADH + H+ (R01896, EC 1.1.1.14). Catalysed by L-iditol 2-dehydrogenase: 103333266, 103335104, 103335137.
* D-Xylulose <=> D-Xylulose 5-phosphate. ATP + D-Xylulose <=> ADP + D-Xylulose 5-phosphate (R01639, EC 2.7.1.17). Catalysed by xylulokinase: XK-2 (103319400).
* D-Glucose 1-phosphate => UDP-glucose. UTP + D-Glucose 1-phosphate <=> Diphosphate + UDP-glucose (R00289, EC 2.7.7.64, 2.7.7.9). Catalysed by UTP--glucose-1-phosphate uridylyltransferase: 103327373, 103331370; UDP-sugar pyrophosphorylase: USP.
* D-Xylose <=> D-Xylulose (R01432, EC 5.3.1.5). Catalysed by xylose isomerase: 103323455.
* Pectate => D-Galacturonate. Pectate + H2O <=> D-Galacturonate + Pectate (R01982, EC 3.2.1.15, 3.2.1.67). Catalysed by polygalacturonase: 103319866, 103319867, 103326790, 103326791, 103326925, 103327788, 103329840, QRT2, 103330555, 103330945, 103334431, 103335889, 103339044, 103339154, 103339217, 103339383, 103339472, 103341065, 103341334, 103341336, 103341382, 103341622; galacturan 1,4-alpha-galacturonidase: 103321801, 103322614, 103323064, 103325908, 103326110, 103326487, 103326613, 103329198, 103329199, 103329211, 103329216, 103330530, 103330531, 103330532, 103330533, 103330538, 103330567, 103333992, 103334716, 103343817, 103343818, 103343963.
* Pectate => 4-(4-Deoxy-alpha-D-gluc-4-enuronosyl)-D-galacturonate. Pectate <=> 4-(4-Deoxy-alpha-D-gluc-4-enuronosyl)-D-galacturonate + Pectate (R02361, EC 4.2.2.2). Catalysed by pectate lyase: LOC103319221 (103319221), LOC103319227 (103319227), LOC103321612 (103321612), LOC103321613 (103321613), LOC103321881 (103321881), LOC103323742 (103323742), LOC103324424 (103324424), 103324426, LOC103329756 (103329756), LOC103329972 (103329972), LOC103332304 (103332304), LOC103332576 (103332576), LOC103334346 (103334346), LOC103337974 (103337974), LOC103338413 (103338413), LOC103338942 (103338942), LOC103339811 (103339811), LOC103340088 (103340088).
* D-Ribulose 5-phosphate <=> D-Xylulose 5-phosphate (R01529, EC 5.1.3.1). Catalysed by ribulose-phosphate 3-epimerase: 103330356, RPE (103338481).
* D-Ribulose <=> D-Ribulose 5-phosphate. ATP + D-Ribulose <=> ADP + D-Ribulose 5-phosphate (R01526, EC 2.7.1.47). Catalysed by D-ribulokinase: 103323442; D-ribulokinase: XK-1 (103335725).

Modules complete in this genome:
* Pectin degradation (M00081)
* UDP-GlcA biosynthesis, myo-inositol => GlcA => UDP-GlcA (M00994)
